Methylamine degradation in Nocardioides albertanoniae

Class: One-carbon metabolism. Proteins placed by automatic annotation (unreviewed entries).

Other members. Genes: FB381_2548 (A0A543A7S0)
